Organism: Grifola frondosa. Proteins placed by automatic annotation (unreviewed entries).

Sub-pathway: L-alpha-aminoadipate from 2-oxoglutarate
Step 1 of 5: homocitrate synthase (EC 2.3.3.14). Genes: lys4 (A0H81_01488, A0A1C7MSB9)
  acetyl-CoA + 2-oxoglutarate + H2O = (2R)-homocitrate + CoA + H(+) [RHEA:12929]

Sub-pathway: L-lysine from L-alpha-aminoadipate (fungal route)
Step 1 of 3: L-2-aminoadipate reductase (EC 1.2.1.95); L-aminoadipate-semialdehyde dehydrogenase (EC 1.2.1.31). Genes: lys1_1 (A0H81_02526, A0A1C7MNQ7)
  (S)-2-amino-6-oxohexanoate + AMP + diphosphate + NADP(+) = L-2-aminoadipate + NADPH + ATP + H(+) [RHEA:46936]
  (S)-2-amino-6-oxohexanoate + NADP(+) + H2O = L-2-aminoadipate + NADPH + 2 H(+) [RHEA:12304]
  (S)-2-amino-6-oxohexanoate + NAD(+) + H2O = L-2-aminoadipate + NADH + 2 H(+) [RHEA:12308]

Pathway: L-lysine biosynthesis via AAA pathway (amino-acid biosynthesis) in Grifola frondosa.
